Clusters of the STRING functional association network
Organism: Coffea canephora
Each line gives the genes, then the name.

A0A068TWF0, A0A068U274, A0A068U7A3, A0A068UFK4, A0A068UI85, A0A068UNY7, A0A068UZL0, A0A068UZP8, A0A068V5X7, A0A068V923, A0A068VAZ2, A0A068VEQ4 -> SNARE, and NSF attachment protein
A0A068TWF0, A0A068U274, A0A068UNY7, A0A068UZP8, A0A068V923 -> Vesicle transport v-SNARE, N-terminal, and Regulation of vesicle fusion
A0A068U7A3, A0A068UFK4, A0A068UI85, A0A068V5X7, A0A068VAZ2, A0A068VEQ4 -> Mixed, incl. NSF attachment protein, and Vesicle-fusing ATPase
A0A068TMW6, A0A068TTP1, A0A068U865, A0A068UBK5, A0A068UUX9, A0A068VJN2 -> Mixed, incl. Dsl1/NZR complex, and Sec20
A0A068TN08, A0A068TSZ8, A0A068TT51, A0A068TVX5, A0A068TW99, A0A068U5M5, A0A068UD32, A0A068UN48, A0A068UPR5, A0A068UQ28, A0A068USI1, A0A068UTE2, A0A068V5T9, A0A068V9Z6, A0A068VAA7, A0A068VIA3 -> Mixed, incl. Syntaxin N-terminal domain, and Secretory granule
A0A068TN08, A0A068TT51, A0A068TVX5, A0A068TW99, A0A068UN48, A0A068UQ28, A0A068USI1, A0A068V5T9, A0A068V9Z6, A0A068VAA7, A0A068VIA3 -> Secretory granule, and Syntaxin N-terminal domain
A0A068TN08, A0A068TVX5, A0A068UN48, A0A068UQ28, A0A068USI1, A0A068VAA7 -> Secretory granule, and NPSN/SNAP25-like, N-terminal SNARE domain
A0A068UFB5, A0A068UYN4, A0A068VCZ2, A0A068VFN2, A0A068VG37 -> ADP-ribosylation factor GTPase-activating protein AGD14-like, and Synaptobrevin-like
A0A068TMT4, A0A068TQB8, A0A068TRZ9, A0A068TSZ7, A0A068UL56, A0A068UQJ7, A0A068UUC7, A0A068UUP4, A0A068VJM0, A0A068VMZ9 -> Mixed, incl. SPARK domain, and Acetyltransferase (GNAT) domain
A0A068TL36, A0A068TNQ6, A0A068TQW2, A0A068TSD4, A0A068TUD0, A0A068TV36, A0A068TX26, A0A068TY90, A0A068TYS2, A0A068U0S1, A0A068U318, A0A068U9E2, A0A068UBF4, A0A068UCL5, A0A068UEC0, A0A068UI52, A0A068UJQ5, A0A068UJY1, A0A068UL66, A0A068UM53, A0A068UN40, A0A068UNE2, A0A068UPR6, A0A068UQQ3, A0A068URT3, A0A068UVL3, A0A068V2W1, A0A068V5H5, A0A068V5U9, A0A068V954, A0A068V991, A0A068VAM9, A0A068VCV5, A0A068VD54, A0A068VDH2, A0A068VE33, A0A068VEY1, A0A068VFG4, A0A068VHH6, A0A068VIR8, A0A068VIY1, A0A068VJX0, A0A068VL07, A0A068VMF4 -> COPII-mediated vesicle transport, and Golgi to endosome transport
A0A068TL36, A0A068TSD4, A0A068TV36, A0A068TX26, A0A068TY90, A0A068U318, A0A068UEC0, A0A068UI52, A0A068UM53, A0A068UNE2, A0A068URT3, A0A068V2W1, A0A068V5H5, A0A068V954, A0A068V991, A0A068VDH2, A0A068VEY1, A0A068VFG4, A0A068VMF4 -> COPII vesicle coat, and Guanine nucleotide-exchange factor Sec12-like
A0A068TSD4, A0A068U318, A0A068UI52, A0A068UM53, A0A068UNE2, A0A068URT3, A0A068V2W1, A0A068VDH2, A0A068VFG4, A0A068VMF4 -> COPII-coated vesicle budding
A0A068TSD4, A0A068URT3, A0A068VDH2, A0A068VFG4, A0A068VMF4 -> Gelsolin repeat, and Sec23-binding domain of Sec16
A0A068TMT4, A0A068TQB8, A0A068TRZ9, A0A068UQJ7, A0A068VMZ9 -> Acetyltransferase (GNAT) domain, and SPARK domain
A0A068TV36, A0A068TX26, A0A068V5H5, A0A068V991, A0A068VEY1 -> Regulation of COPII vesicle coating
A0A068TNQ6, A0A068TQW2, A0A068TUD0, A0A068TYS2, A0A068U0S1, A0A068U9E2, A0A068UBF4, A0A068UJQ5, A0A068UJY1, A0A068UPR6, A0A068UQQ3, A0A068V5U9, A0A068VCV5, A0A068VE33, A0A068VHH6, A0A068VIR8, A0A068VIY1 -> TRAPP complex, and Golgi to endosome transport
A0A068TUD0, A0A068TYS2, A0A068U0S1, A0A068U9E2, A0A068UBF4, A0A068UJY1, A0A068UPR6, A0A068UQQ3, A0A068V5U9, A0A068VE33, A0A068VHH6, A0A068VIR8 -> TRAPP complex
A0A068U9E2, A0A068UBF4, A0A068UPR6, A0A068V5U9, A0A068VIR8 -> Sybindin-like family, and Transport protein particle (TRAPP) component
A0A068TKV9, A0A068TLE6, A0A068TMP8, A0A068TMS1, A0A068TNC1, A0A068TNS9, A0A068TP13, A0A068TQA0, A0A068TQP2, A0A068TT37, A0A068TT53, A0A068TTI8, A0A068TTP0, A0A068TWN3, A0A068TWN7, A0A068TYE1, A0A068U0M7, A0A068U157, A0A068U2J1, A0A068U2T2, A0A068U346, A0A068U4C3, A0A068U657, A0A068U6U3, A0A068U843, A0A068U8H4, A0A068U8I0, A0A068U934, A0A068U9G6, A0A068UCD2, A0A068UDS4, A0A068UGV7, A0A068UJY9, A0A068UP01, A0A068UP82, A0A068UQS2, A0A068URG1, A0A068US51, A0A068UW37, A0A068UWV3, A0A068UXE2, A0A068UXP2, A0A068UZ96, A0A068V1E2, A0A068V383, A0A068V3L7, A0A068V409, A0A068V4M0, A0A068V5H7, A0A068VB55, A0A068VCM0, A0A068VEA8, A0A068VGD0, A0A068VH19, A0A068VJ78, A0A068VLC1, A0A068VMY3, A0A068VPR2, A0A068VRB4 -> COPI-mediated anterograde transport, and Small GTPase superfamily, ARF type
A0A068TKV9, A0A068TLE6, A0A068TMP8, A0A068TMS1, A0A068TNC1, A0A068TNS9, A0A068TP13, A0A068TQA0, A0A068TT37, A0A068TTI8, A0A068TWN3, A0A068TWN7, A0A068TYE1, A0A068U0M7, A0A068U157, A0A068U2J1, A0A068U2T2, A0A068U346, A0A068U4C3, A0A068U657, A0A068U6U3, A0A068U8H4, A0A068U8I0, A0A068U934, A0A068U9G6, A0A068UGV7, A0A068UP82, A0A068UQS2, A0A068US51, A0A068UW37, A0A068UXE2, A0A068UXP2, A0A068UZ96, A0A068V1E2, A0A068V383, A0A068V3L7, A0A068V409, A0A068V4M0, A0A068V5H7, A0A068VB55, A0A068VJ78, A0A068VLC1, A0A068VPR2, A0A068VRB4 -> COPI-mediated anterograde transport, and ARF-like small GTPases
A0A068TKV9, A0A068TLE6, A0A068TMP8, A0A068TMS1, A0A068TNC1, A0A068TNS9, A0A068TP13, A0A068TQA0, A0A068TT37, A0A068TWN3, A0A068TWN7, A0A068TYE1, A0A068U0M7, A0A068U157, A0A068U2J1, A0A068U2T2, A0A068U4C3, A0A068U6U3, A0A068U8H4, A0A068U8I0, A0A068U934, A0A068U9G6, A0A068UGV7, A0A068UQS2, A0A068US51, A0A068UW37, A0A068UXE2, A0A068UXP2, A0A068UZ96, A0A068V1E2, A0A068V383, A0A068V409, A0A068V4M0, A0A068V5H7, A0A068VB55, A0A068VJ78, A0A068VLC1, A0A068VPR2, A0A068VRB4 -> COPI-mediated anterograde transport, and ARF-like small GTPases
A0A068TKV9, A0A068TLE6, A0A068TMP8, A0A068TNC1, A0A068TNS9, A0A068TP13, A0A068TQA0, A0A068TT37, A0A068TWN3, A0A068TWN7, A0A068TYE1, A0A068U8I0, A0A068U9G6, A0A068UGV7, A0A068UQS2, A0A068US51, A0A068UW37, A0A068UXE2, A0A068UXP2, A0A068UZ96, A0A068V383, A0A068V409, A0A068V4M0, A0A068V5H7, A0A068VJ78, A0A068VLC1, A0A068VPR2, A0A068VRB4 -> COPI vesicle coat, and emp24/gp25L/p24 family/GOLD
A0A068TLE6, A0A068TMP8, A0A068TNC1, A0A068TNS9, A0A068TP13, A0A068TQA0, A0A068TT37, A0A068TWN3, A0A068TWN7, A0A068TYE1, A0A068U9G6, A0A068UGV7, A0A068UQS2, A0A068UW37, A0A068UXP2, A0A068UZ96, A0A068V409, A0A068V4M0, A0A068V5H7, A0A068VJ78, A0A068VLC1, A0A068VPR2, A0A068VRB4 -> COPI vesicle coat, and emp24/gp25L/p24 family/GOLD
A0A068TLE6, A0A068TMP8, A0A068TNS9, A0A068TP13, A0A068TQA0, A0A068UGV7, A0A068UQS2, A0A068UW37, A0A068UXP2, A0A068UZ96, A0A068V4M0, A0A068V5H7, A0A068VJ78, A0A068VLC1, A0A068VPR2, A0A068VRB4 -> COPI vesicle coat, and emp24/gp25L/p24 family/GOLD
A0A068TLE6, A0A068TNS9, A0A068TP13, A0A068UGV7, A0A068UQS2, A0A068UW37, A0A068UXP2, A0A068V4M0, A0A068VLC1, A0A068VPR2, A0A068VRB4 -> COPI vesicle coat
A0A068TLE6, A0A068TP13, A0A068UGV7, A0A068UQS2, A0A068UW37 -> COPI vesicle coat
A0A068U0M7, A0A068U157, A0A068U2T2, A0A068U4C3, A0A068U934, A0A068V1E2, A0A068VB55 -> Sec7 domain, and ADP-ribosylation factor-like protein 8A/8B
A0A068TQP2, A0A068UCD2, A0A068UDS4, A0A068UP01, A0A068URG1, A0A068UWV3, A0A068VEA8, A0A068VGD0, A0A068VH19, A0A068VMY3 -> ArfGAP domain superfamily, and COPI-coated vesicle budding
A0A068UDS4, A0A068UP01, A0A068URG1, A0A068UWV3, A0A068VEA8 -> ArfGAP domain superfamily, and COPI-coated vesicle budding
A0A068TQ16, A0A068TQP8, A0A068U386, A0A068U3W9, A0A068U4N1, A0A068U803, A0A068UAD6, A0A068UAW3, A0A068UCE2, A0A068UCR9, A0A068UET5, A0A068UGA0, A0A068UGA1, A0A068UJ35, A0A068UJF5, A0A068UKG0, A0A068UNZ6, A0A068UTS5, A0A068UU61, A0A068UV70, A0A068UVN8, A0A068V988, A0A068VCZ4, A0A068VE99, A0A068VF90, A0A068VIL1, A0A068VMX8, A0A068VNC0 -> Retrograde transport at the Trans-Golgi-Network
A0A068TQ16, A0A068TQP8, A0A068U386, A0A068U3W9, A0A068U4N1, A0A068U803, A0A068UAW3, A0A068UCE2, A0A068UCR9, A0A068UET5, A0A068UGA0, A0A068UGA1, A0A068UJ35, A0A068UJF5, A0A068UNZ6, A0A068UTS5, A0A068UU61, A0A068UV70, A0A068UVN8, A0A068V988, A0A068VCZ4, A0A068VMX8, A0A068VNC0 -> Retrograde transport at the Trans-Golgi-Network
A0A068TQ16, A0A068U386, A0A068U803, A0A068UAW3, A0A068UCE2, A0A068UCR9, A0A068UGA1, A0A068UJ35, A0A068UJF5, A0A068UTS5, A0A068VCZ4 -> Golgi transport complex, and RINT-1/Tip20
A0A068U386, A0A068UAW3, A0A068UCE2, A0A068UCR9, A0A068UJ35, A0A068VCZ4 -> Golgi transport complex
A0A068TQP8, A0A068U3W9, A0A068U4N1, A0A068UET5, A0A068UGA0, A0A068UNZ6, A0A068UV70, A0A068UVN8, A0A068V988, A0A068VNC0 -> GARP complex
A0A068TQL6, A0A068TR37, A0A068TT72, A0A068TTU4, A0A068TUZ0, A0A068TV56, A0A068TZI5, A0A068U533, A0A068U5N9, A0A068U8G7, A0A068U8H0, A0A068U924, A0A068U9A9, A0A068UAW2, A0A068UAW8, A0A068UDX1, A0A068UER8, A0A068UGY5, A0A068UHR2, A0A068UPH5, A0A068URW8, A0A068UTC4, A0A068UU33, A0A068UVZ3, A0A068UY45, A0A068V5D0, A0A068V636, A0A068V7U6, A0A068V8T3 -> S-receptor-like serine/threonine-protein kinase, and Malectin-like domain
A0A068U3W9, A0A068UET5, A0A068UGA0, A0A068UV70, A0A068UVN8 -> GARP complex, and EARP complex
A0A068TQL6, A0A068TR37, A0A068TT72, A0A068TUZ0, A0A068TV56, A0A068TZI5, A0A068U8G7, A0A068U8H0, A0A068U924, A0A068U9A9, A0A068UAW2, A0A068UAW8, A0A068UHR2, A0A068UPH5, A0A068URW8, A0A068UTC4, A0A068UU33, A0A068UVZ3, A0A068UY45, A0A068V5D0, A0A068V636, A0A068V7U6 -> S-receptor-like serine/threonine-protein kinase, and Wall-associated receptor kinase
A0A068TMD1, A0A068TN15, A0A068TQ35, A0A068TQM2, A0A068TRR9, A0A068TUV2, A0A068TVA8, A0A068TVH6, A0A068TWQ4, A0A068TY45, A0A068TZF9, A0A068TZQ8, A0A068TZU6, A0A068TZX8, A0A068U0P2, A0A068U1L1, A0A068U4C8, A0A068U589, A0A068U607, A0A068U7G7, A0A068U8W6, A0A068UA83, A0A068UAS5, A0A068UBS2, A0A068UD81, A0A068UDU1, A0A068UHH6, A0A068UI12, A0A068UJF7, A0A068UJK4, A0A068ULP0, A0A068UM16, A0A068UPL9, A0A068US34, A0A068UUK0, A0A068UV51, A0A068UVN9, A0A068UYS0, A0A068V1P9, A0A068V5S2, A0A068V5Z8, A0A068VA12, A0A068VKH6 -> Rab subfamily of small GTPases, and GDP dissociation inhibitor
A0A068TMD1, A0A068TN15, A0A068TQ35, A0A068TQM2, A0A068TRR9, A0A068TVA8, A0A068TVH6, A0A068TWQ4, A0A068TY45, A0A068TZF9, A0A068TZQ8, A0A068TZU6, A0A068TZX8, A0A068U0P2, A0A068U1L1, A0A068U4C8, A0A068U589, A0A068U607, A0A068U7G7, A0A068U8W6, A0A068UAS5, A0A068UD81, A0A068UDU1, A0A068UHH6, A0A068UI12, A0A068UJF7, A0A068UJK4, A0A068ULP0, A0A068UM16, A0A068UPL9, A0A068US34, A0A068UUK0, A0A068UV51, A0A068UVN9, A0A068V5S2, A0A068V5Z8, A0A068VA12, A0A068VKH6 -> Rab subfamily of small GTPases, and GDP dissociation inhibitor
A0A068TMD1, A0A068TN15, A0A068TQ35, A0A068TQM2, A0A068TRR9, A0A068TVA8, A0A068TVH6, A0A068TWQ4, A0A068TY45, A0A068TZF9, A0A068TZQ8, A0A068TZU6, A0A068TZX8, A0A068U0P2, A0A068U1L1, A0A068U589, A0A068U607, A0A068U7G7, A0A068U8W6, A0A068UAS5, A0A068UD81, A0A068UDU1, A0A068UHH6, A0A068UJF7, A0A068UJK4, A0A068ULP0, A0A068UM16, A0A068UPL9, A0A068US34, A0A068UUK0, A0A068UV51, A0A068V5Z8 -> Rab subfamily of small GTPases, and GDP dissociation inhibitor
